Hopanoid biosynthesis in Streptomyces phyllanthi

Class: Secondary metabolite biosynthesis. Proteins placed by automatic annotation (unreviewed entries).

Other members. Genes: FNH04_13910 (A0A5N8W3Q8)
